Glyoxylate Metabolism in Zobellia galactanivorans DsiJT
Subsystem of EMBL GEMs Zobellia galactanivorans DsiJT, a genome-scale metabolic model of Zobellia galactanivorans DsiJT. It holds 4 reactions and 3 genes.
The model file names no subsystems; reactions are grouped by the subsystem or pathway that their identifiers have in BiGG, VMH, KEGG or MetaCyc, so a group may be only a fragment of its pathway.

1. Glyoxalate carboligase (GLXCL), EC 4.1.1.47
   2 Glyoxylate + H+ => 2-Hydroxy-3-oxopropanoate + CO2  (cytosol)

2. Glycerate kinase (GLYCK), EC 2.7.1.31
   ATP + (R)-Glycerate => 3-Phospho-D-glycerate + ADP + H+  (cytosol)
   Genes: WP_013993585.1

3. Glycolate dehydrogenase (NAD) (GLYCLTDx), EC 1.1.1.79
   Glyoxylate + H+ + NADH => Glycolate + NAD+  (cytosol)
   Genes: WP_013995483.1 or WP_013995492.1

4. Glycolate dehydrogenase (NADP) (GLYCLTDy), EC 1.1.1.79
   Glyoxylate + H+ + NADPH => Glycolate + NADP+  (cytosol)
   Genes: WP_013995483.1 or WP_013995492.1